Mitophagy - animal - Eupeodes corollae
KEGG pathway ecoe04137
Organism: Eupeodes corollae (Eukaryotes > Animals > Insects > Diptera)
Projected from a reference pathway through KEGG orthologs, so not all of it need apply to this organism.
Class: Cellular Processes > Transport and catabolism

Mitochondria act as the energy powerhouse of the cell, and are essential for eukaryotic cells to grow and function normally. However, deleterious byproducts of oxidative phosphorylation process called reactive oxidative species (ROS) lead to mitochondrial dysfunction. If the damage is too excessive to be repaired, such mitochondria are selectively recognized and targeted for degradation by a specific mode of autophagy, termed mitophagy. The loss of the mitochondrial membrane potential can induce mitophagy, involving the kinase PINK1 and the E3 ligase Parkin. PINK1 serves as the sensor for the mitochondrial depolarization and recruits Parkin, followed by ubiquitin-dependent recruitment of mitophagy receptors. There are also several PINK1/Parkin-independent mitophagy pathways, in which a group of LIR-containing receptors are required in response to different stimuli. Mitophagy contributes to the maintenance of a healthy mitochondrial network and the prevention of programmed cell death.

Interactions and regulation (reference wiring, genes placed by orthology)
- Key: -> activation, -| inhibition, => induced expression, =| repressed expression, --- binding, -+- dissociation, ..> indirect effect, -/- lost interaction, ... state change.
- Smurf -> the complex of RpL40/129946392 [UBB_C] + Marf group (Marf, Miro, Tom70, 129951505 [FKBP8]) (ubiquitination)
- 129938702 [MARCH5] -> the complex of RpL40/129946392 [UBB_C] + Marf group (ubiquitination)
- the complex of Tom40 + Tom70 + Tom20 + Tom7 -> sina; ari-1; Atg6
- the complex of Tom40 + Tom70 + Tom20 + Tom7 -> park (phosphorylation)
- ari-1 -> the complex of RpL40/129946392 [UBB_C] + Marf group (ubiquitination)
- sina -> the complex of RpL40/129946392 [UBB_C] + Marf group (ubiquitination)
- park -> the complex of RpL40/129946392 [UBB_C] + Marf group (ubiquitination)
- park -| Marf
- Marf --- Opa1
- Mul1 -> the complex of RpL40/129946392 [UBB_C] + Marf group (ubiquitination)
- Usp30 -| Marf group
- CkIIalpha/CkIIbeta -| 129950011 [FUNDC1] (phosphorylation)
- 129950011 [FUNDC1] --- Atg8a
- Src64B -| 129950011 [FUNDC1] (phosphorylation)
- Pgam5 -| 129950011 [FUNDC1] (dephosphorylation)
- BNIP3 --- Atg8a
- PEK -> eIF2alpha (phosphorylation)
- eIF2alpha -> crc
- crc => park
- Ras85D/Ras64B -> sima (indirect effect)
- sima => BNIP3
- bsk -> Jra (phosphorylation)
- 129951505 [FKBP8] --- Atg8a
- Mul1 --- Atg8a
- 129943458 [SAM50] --- Atg8a
- Phb2 --- Atg8a
- 129942215 [MTX]/129942998 [MTX] --- Atg8a
- Rabex-5 -> Rab5
- Mon1 -> Rab7
- Fis1 -> Tbc1d15-17
- Tbc1d15-17 -> Rab7

Genes
- Tom7 (129940958): mitochondrial import receptor subunit TOM7 homolog [K17771]
- Tom40 (129946973): mitochondrial import receptor subunit TOM40 homolog 1 [K11518]
- Tom20 (129942217): mitochondrial import receptor subunit TOM20 homolog [K17770]
- Tom70 (129951108): mitochondrial import receptor subunit TOM70 [K17768]
- park (129945510): E3 ubiquitin-protein ligase parkin [K04556; EC 2.3.2.31]
- 129938702: E3 ubiquitin-protein ligase MARCHF5 [K10660; EC 2.3.2.27]
- Smurf (129949677): E3 ubiquitin-protein ligase SMURF2 [K04678; EC 2.3.2.26]
- Mul1 (129945947): mitochondrial E3 ubiquitin protein ligase 1 [K15688; EC 2.3.2.27]
- sina (129944541): E3 ubiquitin-protein ligase sina [K04506; EC 2.3.2.27]
- ari-1 (129953983): E3 ubiquitin-protein ligase ariadne-1 isoform X1 [K11968; EC 2.3.2.31]
- Marf (129945041): transmembrane GTPase Marf isoform X1 [K06030; EC 3.6.5.-]
- Miro (129949276): mitochondrial Rho GTPase isoform X1 [K07870; EC 3.6.5.-]
- RpL40 (129949620): ubiquitin-60S ribosomal protein L40 [K02927]
- 129946392: polyubiquitin-C [K08770]
- IKKepsilon (129951378): serine/threonine-protein kinase TBK1 [K05410; EC 2.7.11.10]
- Atg8a (129943148): gamma-aminobutyric acid receptor-associated protein [K08341]
- Atg6 (129941128): beclin-1-like protein [K08334]
- Usp30 (129945782): ubiquitin carboxyl-terminal hydrolase 30 homolog isoform X1 [K11851; EC 3.4.19.12]
- Pgam5 (129945551): serine/threonine-protein phosphatase Pgam5, mitochondrial isoform X1 [K15637; EC 3.1.3.16]
- CkIIalpha (129953700): casein kinase II subunit alpha isoform X1 [K03097; EC 2.7.11.1]
- CkIIbeta (129939956): casein kinase II subunit beta [K03115]
- Src64B (129946458): tyrosine-protein kinase Src64B [K05704; EC 2.7.10.2]
- 129950011: FUN14 domain-containing protein 1 isoform X1 [K17986]
- BNIP3 (129941511): BCL2/adenovirus E1B 19 kDa protein-interacting protein 3 isoform X1 [K15464]
- 129951505: peptidyl-prolyl cis-trans isomerase FKBP8 [K09574; EC 5.2.1.8]
- 129943458: SAM50-like protein CG7639 [K07277]
- Phb2 (129951251): prohibitin-2 isoform X1 [K17081]
- 129942215: metaxin-1 homolog [K17776]
- 129942998: metaxin-2 [K17776]
- PEK (129943210): eukaryotic translation initiation factor 2-alpha kinase [K08860; EC 2.7.11.1]
- eIF2alpha (129948117): eukaryotic translation initiation factor 2 subunit 1 [K03237]
- crc (129952394): activating transcription factor of chaperone isoform X1 [K04374]
- bsk (129951673): stress-activated protein kinase JNK [K04440; EC 2.7.11.24]
- Jra (129950312): transcription factor Jra [K04448]
- Ras85D (129938974): ras-like protein 1 [K07827]
- Ras64B (129945790): ras-like protein 2 [K07830]
- sima (129938879): protein similar [K08268]
- foxo (129953639): forkhead box protein O isoform X1 [K09408]
- Rabex-5 (129946959): rab5 GDP/GTP exchange factor [K20131]
- Rab5 (129949092): ras-related protein Rab-5B [K07888]
- Mon1 (129951960): vacuolar fusion protein MON1 homolog A [K20195]
- Rab7 (129939985): ras-related protein rab7 [K07897; EC 3.6.5.2]
- Tbc1d15-17 (129949891): TBC1 domain family member 17 [K20168]
- Fis1 (129949681): mitochondrial fission 1 protein isoform X1 [K17969]
- Atg9 (129946486): autophagy-related protein 9A [K17907]
- Opa1 (129948996): dynamin-like 120 kDa protein, mitochondrial isoform X1 [K17079; EC 3.6.5.5]
- TER94 (129949163): transitional endoplasmic reticulum ATPase TER94 isoform X1 [K13525]
